Alanine and Aspartate Metabolism in Pseudopedobacter saltans DSM 12145
Subsystem of EMBL GEMs Pseudopedobacter saltans DSM 12145, a genome-scale metabolic model of Pseudopedobacter saltans DSM 12145. It holds 8 reactions and 9 genes.
The model file names no subsystems; reactions are grouped by the subsystem or pathway that their identifiers have in BiGG, VMH, KEGG or MetaCyc, so a group may be only a fragment of its pathway.

1. Alanine racemase, EC 5.1.1.1
   L-Alanine <=> D-Alanine  (cytosol)
   Genes: WP_013632055.1

2. L-alanine transaminase, EC 2.6.1.2
   2-Oxoglutarate + L-Alanine <=> L-Glutamate + Pyruvate  (cytosol)
   Genes: WP_013633018.1

3. Aspartate transaminase, EC 2.6.1.1
   2-Oxoglutarate + L-Aspartate <=> L-Glutamate + Oxaloacetate  (cytosol)
   Genes: WP_013633018.1 or WP_041536985.1 or WP_041537261.1

4. L-asparaginase, EC 3.5.1.38
   L-Asparagine + H2O => L-Aspartate + Ammonium  (periplasm)
   Genes: WP_013634621.1

5. L-asparaginase, EC 3.5.1.38
   L-Asparagine + H2O => L-Aspartate + Ammonium  (cytosol)
   Genes: WP_013632237.1 or WP_013634621.1

6. Asparagine synthase (glutamine-hydrolysing), EC 6.3.5.4
   L-Aspartate + ATP + L-Glutamine + H2O => AMP + L-Asparagine + L-Glutamate + H+ + Diphosphate  (cytosol)
   Genes: WP_013631899.1

7. Asparagine synthetase, EC 6.3.1.1
   L-Aspartate + ATP + Ammonium => AMP + L-Asparagine + H+ + Diphosphate  (cytosol)
   Genes: WP_013632879.1

8. L-aspartate oxidase, EC 1.4.3.2
   L-Aspartate + H2O + O2 => Hydrogen peroxide + Ammonium + Oxaloacetate  (cytosol)
   Genes: WP_013634044.1

Genes: WP_013632055.1, WP_013633018.1, WP_013632237.1, WP_013634621.1, WP_013631899.1, WP_013632879.1, WP_013634044.1, WP_041536985.1, WP_041537261.1